Gut microbiome atlas model msp_0149: Steroid hormone biosynthesis
Organism: unclassified Bacteroides (metagenomic species pangenome msp_0149)
4 reactions.
The model file names no subsystems; reactions are grouped by the subsystem or pathway that their identifiers have in BiGG, VMH, KEGG or MetaCyc, so a group may be only a fragment of its pathway.

reaction | equation | compartment | EC | gene rule | PMID
3beta-Hydroxyandrost-5-en-17-one 3-sulfate sulfohydrolase | H2O + Dehydroepiandrosterone sulfate -> Sulfate + H+ + DHA | cytosol | 3.1.6.2 | - | -
Cholesterol-sulfate sulfohydrolase | Sulfate + Cholesterol <-> H2O + Cholesterol sulfate | cytosol | 3.1.6.2 | - | -
Pregnenolone-sulfate sulfohydrolase | Sulfate + Pregnenolone <-> H2O + Pregnenolone sulfate | cytosol | 3.1.6.2 | - | -
Estrone 3-sulfate sulfohydrolase | H2O + Estrone 3-sulfate -> Sulfate + H+ + Estrone | cytosol | 3.1.6.1 | - | -